Terpenoid backbone biosynthesis in Bacteroides ilei (metagenomic species pangenome msp_1229)
Subsystem of Gut microbiome atlas model msp_1229, a genome-scale metabolic model of Bacteroides ilei (metagenomic species pangenome msp_1229). It holds 16 reactions.
The model file names no subsystems; reactions are grouped by the subsystem or pathway that their identifiers have in BiGG, VMH, KEGG or MetaCyc, so a group may be only a fragment of its pathway.

reaction | equation | compartment | EC | gene rule | PMID
(R)-Mevalonate:NAD+ oxidoreductase (CoA-acetylating) | 2 NAD + CoA + Mevalonic acid <=> 2 NADH + 2 H+ + HMG-CoA | cytosol | 1.1.1.88 | - | -
ATP:(R)-5-phosphomevalonate phosphotransferase | ATP + 5-phosphomevalonate <=> ADP + 5-diphosphomevalonate | cytosol | 2.7.4.2 | - | -
ATP:(R)-5-diphosphomevalonate carboxy-lyase (dehydrating) | ATP + 5-diphosphomevalonate => ADP + Phosphate + CO2 + Isopentenyldiphosphate | cytosol | 4.1.1.33 | - | -
Isopentenyl-diphosphate delta3-delta2-isomerase | Isopentenyldiphosphate <=> DMAPP | cytosol | 5.3.3.2 | - | -
Dimethylallyl-diphosphate:isopentenyl-diphosphate | Isopentenyldiphosphate + DMAPP => PPi + Geranyldiphosphate | cytosol | 2.5.1.1, 2.5.1.10, 2.5.1.29 | - | -
Geranyl-diphosphate:isopentenyl-diphosphate geranyltrans-transferase | Isopentenyldiphosphate + Geranyldiphosphate => PPi + Farnesyldiphosphate | cytosol | 2.5.1.1, 2.5.1.10, 2.5.1.29 | - | -
trans,trans-Farnesyl-diphosphate:isopentenyl-diphosphate | Isopentenyldiphosphate + Farnesyldiphosphate => PPi + Geranylgeranyl diphosphate | cytosol | 2.5.1.29 | - | -
Hexaprenyl-pyrophosphate-synthase | 3 Isopentenyldiphosphate + Farnesyldiphosphate => 3 PPi + all-trans-Hexaprenyl diphosphate | cytosol | 2.5.1.83 | - | -
di-trans,poly-cis-Decaprenyl-diphosphate:isopentenyl-diphosphate | 7 Isopentenyldiphosphate + trans,trans,cis-Geranylgeranyl diphosphate => 7 PPi + Bactoprenyl diphosphate | cytosol | 2.5.1.31 | - | -
CTP: 2-C-Methyl-D-erythritol 4-phosphate cytidylyltransferase | CTP + 2-C-methyl-D-erythritol4-phosphate <=> PPi + 4--cytidine5-diphospho-2-C-methyl-D-erythritol | cytosol | 2.7.7.60 | - | -
ATP: 4-(Cytidine 5'-diphospho)-2-C-methyl-D-erythritol | ATP + 4--cytidine5-diphospho-2-C-methyl-D-erythritol <=> ADP + 2-phospho-4--cytidine5-diphospho-2-C-methyl-D-erythritol | cytosol | 2.7.1.148 | - | -
2-Phospho-4-(cytidine 5'-diphospho)-2-C-methyl-D-erythritol | CMP + 2-C-methyl-D-erythritol2-4-cyclodiphosphate => 2-phospho-4--cytidine5-diphospho-2-C-methyl-D-erythritol | cytosol | 4.6.1.12 | - | -
1-Deoxy-D-xylulose-5-phosphate isomeroreductase | NADP + 2-C-methyl-D-erythritol4-phosphate <=> NADPH + H+ + 1-deoxy-D-xylulose5-phosphate | cytosol | 1.1.1.267 | - | -
(E)-4-hydroxy-3-methylbut-2-en-1-yl-diphosphate:oxidized ferredoxinoxidoreductase (hydrating) | 2-C-methyl-D-erythritol2-4-cyclodiphosphate + 2 Reducedferredoxin <=> H2O + 1-Hydroxy-2-methyl-2-butenyl 4-diphosphate + 2 Oxidizedferredoxin | cytosol | 1.17.7.1 | - | -
isopentenyl-diphosphate:NAD(P)+ oxidoreductase | NADPH + H+ + 1-Hydroxy-2-methyl-2-butenyl 4-diphosphate => H2O + NADP + Isopentenyldiphosphate | cytosol | 1.17.1.2 | - | -
1-hydroxy-2-methyl-2-(E)-butenyl 4-diphosphate reductase (dmpp) | NADH + H+ + 1-Hydroxy-2-methyl-2-butenyl 4-diphosphate => H2O + NAD + DMAPP | cytosol | 1.17.1.2 | - | -